Pathway: mRNA surveillance pathway - Clupea harengus (Atlantic herring)
KEGG pathway char03015
Organism: Clupea harengus (Atlantic herring) (Eukaryotes > Animals > Fishes > other Teleostei)
Derived from the reference map by orthology, which does not show that the pathway is active here.
Class: Genetic Information Processing > Translation

The mRNA surveillance pathway is a quality control mechanism that detects and degrades abnormal mRNAs. These pathways include nonsense-mediated mRNA decay (NMD), nonstop mRNA decay (NSD), and no-go decay (NGD). NMD is a mechanism that eliminates mRNAs containing premature translation-termination codons (PTCs). In vertebrates, PTCs trigger efficient NMD when located upstream of an exon junction complex (EJC). Upf3, together with Upf1 and Upf2, may signal the presence of the PTC to the 5'end of the transcript, resulting in decapping and rapid exonucleolytic digestion of the mRNA. In the NSD pathway, which targets mRNAs lacking termination codons, the ribosome is believed to translate through the 3' untranslated region and stall at the end of the poly(A) tail. NSD involves an eRF3-like protein, Ski7p, which is hypothesized to bind the empty A site of the ribosome and recruit the exosome to degrade the mRNA from the 3' end. NGD targets mRNAs with stalls in translation elongation for endonucleolytic cleavage in a process involving the Dom34 and Hbs1 proteins.

[Interactions and regulation (reference wiring, genes placed by orthology)]
  ncbp1 binds ncbp2 and upf1/105900883 [UPF1].
  nudt21 binds cpsf6/105891126 [CPSF6_7].
  clp1 binds pcf11.
  The complex of fip1l1a/fip1l1b + cpsf3 + cpsf2 + cpsf1 + cpsf4 binds the complex of wdr33 + wdr82 + ppp1cab group (ppp1cab, ppp1caa, ppp1cc, 105889818 [PPP1C], 105903144 [PPP1C], 122129456 [PPP1C]) + ssu72.
  nxf1b/105897453 [NXF] binds nxt2.
  sympk binds the complex of cstf1 + cstf2 + cstf3.
  msi1b group (msi1b, msi1a, msi2b, dazap1, 105890435 [MSI], 122129255 [MSI]) binds pabpc1a group (pabpc1a, pabpc4, pabpc1b, 122132099 [PABPC]).
  etf1a/etf1b binds the complex of upf1/105900883 [UPF1] + upf2 + upf3a/upf3b.
  The complex of upf1/105900883 [UPF1] + upf2 + upf3a/upf3b binds gspt1l/gspt1.
  gspt1l/gspt1 binds pabpc1a group.
  smg1 binds ppp2cab group (ppp2cab, ppp2cb, ppp2r1ba, ppp2r1bb, ppp2r2ab, ppp2r2aa, ppp2r2bb, ppp2r2d, ppp2r2ca, ppp2r3c, ppp2r3b, ppp2r3a, ppp2r5a, ppp2r5b, ppp2r5d, ppp2r5ea, ppp2r5ca, ppp2r5cb, 122130257 [PPP2C], 105911342 [PPP2R5], 116223330 [PPP2R5]) and smg7.
  smg1 activates upf1/105900883 [UPF1] by phosphorylation and binding.
  smg7 binds smg5 and upf1/105900883 [UPF1].
  smg5 binds upf1/105900883 [UPF1].
  ppp2cab group binds smg5 and smg6.
  smg6 binds upf1/105900883 [UPF1].
  hbs1l binds pelo/122129457 [PELO].

[Genes]
  ncbp1 (105888632): nuclear cap-binding protein subunit 1 [K12882]
  clp1 (105888934): polyribonucleotide 5'-hydroxyl-kinase Clp1 isoform X2 [K14399; EC 2.7.1.78]
  cstf3 (105889133): cleavage stimulation factor subunit 3 [K14408]
  105889818: serine/threonine-protein phosphatase PP1 catalytic subunit [K06269; EC 3.1.3.16]
  105890435: RNA-binding protein Musashi [K14411]
  ppp2r2ab (105890557): serine/threonine-protein phosphatase 2A 55 kDa regulatory subunit B alpha isoform [K04354]
  105891126: cleavage and polyadenylation specificity factor subunit 6/7 [K14398]
  eif4a3 (105891552): eukaryotic initiation factor 4A-III [K13025; EC 5.6.2.7]
  gle1 (105891605): nucleoporin GLE1 isoform X1 [K18723]
  rbm8a (105891816): RNA-binding protein 8A isoform X1 [K12876]
  smg5 (105891879): protein SMG5 [K11125]
  rnmt (105892015): mRNA cap guanine-N7 methyltransferase [K00565; EC 2.1.1.56]
  cpsf6 (105892357): cleavage and polyadenylation specificity factor subunit 6 isoform X1 [K14398]
  pabpn1l (105892915): embryonic polyadenylate-binding protein 2 [K14396]
  etf1a (105893093): peptide chain release factor subunit 1 [K03265]
  cstf2 (105893104): cleavage stimulation factor subunit 2 isoform X1 [K14407]
  ppp2cab (105893210): serine/threonine-protein phosphatase 2A catalytic subunit alpha isoform [K04382; EC 3.1.3.16]
  papolg (105893486): LOW QUALITY PROTEIN: poly(A) polymerase gamma [K14376; EC 2.7.7.19]
  pelo (105894036): protein pelota [K06965]
  ppp1cab (105894037): serine/threonine-protein phosphatase PP1 catalytic subunit [K06269; EC 3.1.3.16]
  pym1 (105894330): partner of Y14 and mago isoform X1 [K14294]
  ppp2r5a (105894467): serine/threonine-protein phosphatase 2A 56 kDa regulatory subunit alpha isoform [K11584]
  ppp2cb (105894634): serine/threonine-protein phosphatase 2A catalytic subunit beta isoform [K04382; EC 3.1.3.16]
  hbs1l (105894670): HBS1-like protein isoform X1 [K14416]
  fip1l1a (105895063): pre-mRNA 3'-end-processing factor FIP1 [K14405]
  ppp2r1ba (105895368): protein phosphatase 2, regulatory subunit A, beta a [K03456]
  ppp2r5b (105895509): serine/threonine-protein phosphatase 2A 56 kDa regulatory subunit beta isoform [K11584]
  sympk (105895588): symplekin [K06100]
  wdr82 (105895947): WD repeat-containing protein 82 [K14962]
  ppp2r2aa (105896100): LOW QUALITY PROTEIN: serine/threonine-protein phosphatase 2A 55 kDa regulatory subunit B alpha isoform [K04354]
  pabpc1a (105896162): polyadenylate-binding protein 1A isoform X1 [K13126]
  pabpc4 (105896615): polyadenylate-binding protein 4 [K13126]
  srrm1 (105896704): serine/arginine repetitive matrix protein 1 isoform X1 [K13171]
  cpsf3 (105897062): cleavage and polyadenylation specificity factor subunit 3 [K14403; EC 3.1.27.-]
  ppp2r5d (105897394): serine/threonine-protein phosphatase 2A regulatory subunit B' [K11584]
  105897413: THO complex subunit 4 [K12881]
  105897453: nuclear RNA export factor [K14284]
  ppp1caa (105897688): protein phosphatase 1, catalytic subunit, alpha isozyme a [K06269; EC 3.1.3.16]
  ppp2r5ea (105897767): protein phosphatase 2, regulatory subunit B', epsilon [K11584]
  ssu72 (105897914): RNA polymerase II subunit A C-terminal domain phosphatase SSU72 [K15544; EC 3.1.3.16]
  ddx19b (105898138): ATP-dependent RNA helicase DDX19B [K18655; EC 5.6.2.7]
  upf2 (105898367): regulator of nonsense transcripts 2 isoform X1 [K14327]
  msi1b (105899087): RNA-binding protein Musashi homolog 1b isoform X1 [K14411]
  smg7 (105899184): protein SMG7 isoform X1 [K14409]
  wdr33 (105899218): LOW QUALITY PROTEIN: pre-mRNA 3' end processing protein WDR33 [K15542]
  ppp2r3c (105899638): serine/threonine-protein phosphatase 2A regulatory subunit B'' subunit gamma isoform X1 [K11583]
  pnn (105899669): pinin [K13114]
  smg1 (105899954): serine/threonine-protein kinase SMG1 isoform X1 [K08873; EC 2.7.11.1]
  gspt1l (105899964): G1 to S phase transition 1, like isoform X1 [K03267]
  nxf1b (105900387): nuclear RNA export factor 1 [K14284]
  105900883: regulator of nonsense transcripts 1 [K14326; EC 5.6.2.5, 5.6.2.3]
  magoh (105900893): protein mago nashi homolog [K12877]
  tardbpb (105901871): TAR DNA-binding protein 43 isoform X1 [K23600]
  papola (105902301): poly(A) polymerase alpha [K14376; EC 2.7.7.19]
  ppp2r2bb (105902388): protein phosphatase 2, regulatory subunit B, beta b isoform X1 [K04354]
  msi1a (105902490): RNA-binding protein Musashi [K14411]
  ppp1cc (105902522): serine/threonine-protein phosphatase PP1-gamma catalytic subunit A [K06269; EC 3.1.3.16]
  msi2b (105902792): RNA-binding protein Musashi homolog 2b isoform X1 [K14411]
  105903144: serine/threonine-protein phosphatase PP1 catalytic subunit [K06269; EC 3.1.3.16]
  ppp2r2d (105903320): serine/threonine-protein phosphatase 2A 55 kDa regulatory subunit B delta isoform isoform X1 [K04354]
  ppp2r2ca (105903502): protein phosphatase 2, regulatory subunit B, gamma a [K04354]
  fip1l1b (105903575): pre-mRNA 3'-end-processing factor FIP1 isoform X1 [K14405]
  ppp2r1bb (105903801): serine/threonine-protein phosphatase 2A 65 kDa regulatory subunit A beta isoform [K03456]
  nudt21 (105904522): cleavage and polyadenylation specificity factor subunit 5 [K14397]
  ddx39b (105904710): LOW QUALITY PROTEIN: DEAD (Asp-Glu-Ala-Asp) box polypeptide 39B [K12812; EC 5.6.2.7]
  cpsf1 (105904942): cleavage and polyadenylation specificity factor subunit 1 [K14401]
  105904970: THO complex subunit 4 [K12881]
  taf15 (105905021): TATA-binding protein-associated factor 2N isoform X1 [K13098]
  rnps1 (105905291): RNA-binding protein with serine-rich domain 1 [K14325]
  105905426: RNA-binding protein with serine-rich domain 1 [K14325]
  ppp2r3b (105905945): serine/threonine-protein phosphatase 2A regulatory subunit B'' subunit beta isoform X1 [K11583]
  upf3a (105905952): regulator of nonsense transcripts 3A isoform X1 [K14328]
  etf1b (105905986): peptide chain release factor subunit 1 [K03265]
  upf1 (105907049): regulator of nonsense transcripts 1 isoform X1 [K14326; EC 5.6.2.5, 5.6.2.3]
  cpsf2 (105907307): cleavage and polyadenylation specificity factor subunit 2 [K14402]
  smg6 (105907384): telomerase-binding protein EST1A [K11124; EC 3.1.-.-]
  pcf11 (105907451): pre-mRNA cleavage complex 2 protein Pcf11 isoform X1 [K14400]
  rngtt (105907650): mRNA-capping enzyme [K13917; EC 2.7.7.50, 3.6.1.74]
  pabpc1b (105907709): polyadenylate-binding protein 1b [K13126]
  ppp2r5ca (105908323): serine/threonine-protein phosphatase 2A 56 kDa regulatory subunit gamma isoform isoform X1 [K11584]
  ppp2r3a (105908490): serine/threonine-protein phosphatase 2A regulatory subunit B'' subunit alpha [K11583]
  ppp2r5cb (105909583): protein phosphatase 2, regulatory subunit B', gamma b isoform X1 [K11584]
  cstf1 (105909901): cleavage stimulation factor subunit 1 [K14406]
  gspt1 (105910250): eukaryotic peptide chain release factor GTP-binding subunit ERF3A [K03267]
  105911342: serine/threonine-protein phosphatase 2A regulatory subunit B' [K11584]
  ddx19a (105912710): ATP-dependent RNA helicase DDX19A isoform X2 [K18655; EC 5.6.2.7]
  casc3 (105912829): protein CASC3 isoform X1 [K14323]
  ncbp2 (105912950): nuclear cap-binding protein subunit 2 [K12883]
  upf3b (105913111): regulator of nonsense transcripts 3B [K14328]
  sap18 (105913270): histone deacetylase complex subunit SAP18 [K14324]
  alyref (116218716): THO complex subunit 4 [K12881]
  116223330: serine/threonine-protein phosphatase 2A regulatory subunit B' [K11584]
  nxt2 (116225174): NTF2-related export protein 2 [K14285]
  122129255: RNA-binding protein Musashi [K14411]
  cpsf4 (122129261): cleavage and polyadenylation specificity factor subunit 4 [K14404]
  122129456: serine/threonine-protein phosphatase PP1 catalytic subunit [K06269; EC 3.1.3.16]
  122129457: protein pelota [K06965]
  122130257: serine/threonine-protein phosphatase 2A catalytic subunit beta isoform-like [K04382; EC 3.1.3.16]
  pabpn1 (122130366): polyadenylate-binding protein 2 isoform X1 [K14396]
  tardbpa (122130840): TAR DNA binding protein, like isoform X1 [K23600]
  122132099: polyadenylate-binding protein [K13126]
  dazap1 (122132530): DAZ-associated protein 1 isoform X1 [K14411]

[Related pathways]
  Nucleocytoplasmic transport; RNA degradation; Spliceosome
